# Polyamine metabolism > polyamine degradation > FAD-dependent polyamine oxidase activities > cytosolic polyamine oxidase (PAO1)

Organism: Selaginella moellendorffii
Source: MapMan bin assignment (PLAZA 5.0)

Genes assigned to this bin (3):
- SMO116G0102
- SMO353G0354
- SMO353G0171

Identifier: 8.5.2.1
Parent bin: Polyamine metabolism > polyamine degradation > FAD-dependent polyamine oxidase activities
